Agmatine biosynthesis in Gossypium darwinii

Class: Amine and polyamine biosynthesis. Proteins placed by automatic annotation (unreviewed entries).

Sub-pathway: agmatine from L-arginine
Step 1 of 1: arginine decarboxylase (EC 4.1.1.19). Genes: ES288_D13G112800v1 (A0A5D2A0C3), ES288_D04G202000v1 (A0A5D2CYF4), ES288_D02G271300v1 (A0A5D2DHI9), ES288_A13G102000v1 (A0A5D2DY69), ES288_A04G165800v1 (A0A5D2GZ23), ES288_A03G240900v1 (A0A5D2H9P0)
  L-arginine + H(+) = agmatine + CO2 [RHEA:17641]
